Organism: Fusarium heterosporum. Proteins placed by automatic annotation (unreviewed entries).

Sub-pathway: 2-oxobutanoate from L-threonine
Step 1 of 1: threonine ammonia-lyase (EC 4.3.1.19). Genes: FHETE_310 (A0A8H5U423)
  L-threonine = 2-oxobutanoate + NH4(+) [RHEA:22108]

Sub-pathway: L-isoleucine from 2-oxobutanoate
Step 1 of 4: acetolactate synthase (EC 2.2.1.6). Genes: FHETE_4808 (A0A8H5TCS6)
  2 pyruvate + H(+) = (2S)-2-acetolactate + CO2 [RHEA:25249]
Step 3 of 4: dihydroxy-acid dehydratase (EC 4.2.1.9). Genes: FHETE_7589 (A0A8H5T635)
  (2R)-2,3-dihydroxy-3-methylbutanoate = 3-methyl-2-oxobutanoate + H2O [RHEA:24809]
  (2R,3R)-2,3-dihydroxy-3-methylpentanoate = (S)-3-methyl-2-oxopentanoate + H2O [RHEA:27694]
Step 3 of 4: dihydroxy-acid dehydratase (EC 4.2.1.9). Genes: FHETE_1972 (A0A8H5TQZ3)
  (2R,3R)-2,3-dihydroxy-3-methylpentanoate = (S)-3-methyl-2-oxopentanoate + H2O [RHEA:27694]
  (2R)-2,3-dihydroxy-3-methylbutanoate = 3-methyl-2-oxobutanoate + H2O [RHEA:24809]

Not placed at a step:
Other members. Genes: FHETE_8604 (A0A8H5T2F1), FHETE_6503 (A0A8H5TB67)

Pathway: L-isoleucine biosynthesis (amino-acid biosynthesis) in Fusarium heterosporum.
